Histidine biosynthesis in Kluyvera intermedia NCTC12125

Genome GCF_900635475.1 (Gammaproteobacteria); 10 of 11 orthologous groups present.

- PrsA, Phosphoribosylpyrophosphate synthetase (COG0462; EC 2.7.6.1): EL028_RS04775 (WP_112203978.1, 315 aa)
- HisG, ATP phosphoribosyltransferase (COG0040; EC 2.4.2.17): EL028_RS02865 (WP_062778283.1, 299 aa)
- HisI2, Phosphoribosyl-ATP pyrophosphohydrolase (COG0140; EC 3.6.1.31): EL028_RS02830 (WP_062778296.1, 199 aa)
- HisI1, Phosphoribosyl-AMP cyclohydrolase (COG0139; EC 3.5.4.19): EL028_RS02830 (WP_062778296.1, 199 aa)
- HisA, Phosphoribosylformimino-5-aminoimidazole carboxamide ribonucleotide (ProFAR) isomerase (COG0106; EC 5.3.1.16): EL028_RS02840 (WP_062778293.1, 245 aa)
- HisF, Imidazole glycerol-phosphate, synthase subunit (COG0107; EC 4.3.2.10): EL028_RS02835 (WP_062778295.1, 258 aa)
- HisH, Imidazole glycerol-phosphate synthase, glutamine amidotransferase subunit (COG0118; EC 4.3.2.10): EL028_RS02845 (WP_062778291.1, 196 aa)
- HisB2, Imidazole glycerol-phosphate dehydratase (COG0131; EC 4.2.1.19): EL028_RS02850 (WP_062778289.1, 355 aa)
- HisB1/GmhB, Histidinol phosphatase, HAD superfamily (COG0241; EC 3.1.3.15): EL028_RS02850 (WP_062778289.1, 355 aa), EL028_RS12595 (WP_062772256.1, 187 aa)
- HIS2, Histidinol phosphatase, PHP family (COG1387; EC 3.1.3.15): EL028_RS08320 (WP_062779850.1, 245 aa)
Not found in this genome: HisD (COG0141)
